Acetyl-CoA biosynthesis in Mycobacterium stomatepiae

Class: Metabolic intermediate biosynthesis. Proteins placed by automatic annotation (unreviewed entries).

Sub-pathway: acetyl-CoA from acetate
Step 1 of 2: acetate kinase (EC 2.7.2.1). Genes: ackA (MSTO_32680, A0A7I7Q9U6)
  acetate + ATP = acetyl phosphate + ADP [RHEA:11352]
Step 2 of 2: phosphate acetyltransferase (EC 2.3.1.8). Genes: pta (MSTO_32690, A0A7I7Q9S8)
  acetyl-CoA + phosphate = acetyl phosphate + CoA [RHEA:19521]
